Leuconostoc pseudomesenteroides L64
===================================

Carbohydrate-active enzymes of this genome, by CAZy family (locus or protein name [GenBank protein]).
Taxonomy ID: 33968
Lineage: cellular organisms; Bacteria; Bacillati; Bacillota; Bacilli; Lactobacillales; Lactobacillaceae; Leuconostoc
Glycoside Hydrolases (GH) in 32 proteins; GlycosylTransferases (GT) in 22 proteins; Carbohydrate Esterases (CE) in 1 proteins; Carbohydrate-Binding Modules (CBM) in 8 proteins

GH1 (4): OYT93_07650 [WAM38074.1]; OYT93_04440 [WAM39437.1]; OYT93_07645 [WAM38073.1]; OYT93_07315 [WAM38009.1]
GH2 (1): OYT93_01060 [WAM38796.1]
GH3 (1): OYT93_04420 (BglX) [WAM39433.1]
GH13 (5): OYT93_06105 [WAM37779.1]; OYT93_06095 [WAM37777.1]; OYT93_06170 [WAM37792.1]; OYT93_06175 [WAM37793.1]; OYT93_08645 (GtfA) [WAM38264.1]
GH25 (3): OYT93_07025 [WAM37955.1]; OYT93_06335 [WAM37822.1]; OYT93_02390 [WAM39040.1]
GH31 (1): OYT93_05955 (YicI) [WAM37749.1]
GH32 (2): OYT93_04460 [WAM39441.1]; OYT93_04390 [WAM39428.1]
GH36 (1): OYT93_07515 [WAM38048.1]
GH43+CBM91 (2): OYT93_05395 [WAM39569.1]; OYT93_01035 [WAM38791.1]
GH65 (2): OYT93_06125 [WAM37783.1]; OYT93_02205 [WAM39005.1]
GH70 (1): OYT93_00310 [WAM38657.1]
GH73 (2): OYT93_02010 [WAM38966.1]; OYT93_02595 [WAM39080.1]
GH170 (2): OYT93_09535 [WAM38433.1]; OYT93_09555 [WAM38436.1]
GHnc (2): OYT93_08415 [WAM38219.1]; OYT93_06365 [WAM37828.1]
GT2 (8): OYT93_06955 [WAM37941.1]; OYT93_05475 [WAM37662.1]; OYT93_05340 [WAM37636.1]; OYT93_07010 [WAM37952.1]; OYT93_03225 [WAM39200.1]; OYT93_06980 [WAM37946.1]; OYT93_06985 [WAM37947.1]; OYT93_08730 [WAM38280.1]
GT4 (7): OYT93_00205 [WAM38637.1]; OYT93_03940 [WAM39342.1]; OYT93_08630 [WAM38261.1]; OYT93_00605 [WAM39548.1]; OYT93_01005 [WAM39550.1]; OYT93_03935 [WAM39341.1]; OYT93_08625 [WAM38260.1]
GT28 (1): OYT93_07370 (MurG) [WAM38020.1]
GT51 (2): OYT93_03085 [WAM39174.1]; OYT93_03650 [WAM39285.1]
GT111 (1): OYT93_06995 [WAM37949.1]
GT113 (1): OYT93_01830 [WAM38933.1]
GT119 (2): OYT93_07875 [WAM38119.1]; OYT93_09375 [WAM38404.1]
CE9 (1): OYT93_01770 (NagA) [WAM38921.1]
CBM34+GH13 (1): OYT93_06165 [WAM37791.1]
CBM50 (1): OYT93_03005 [WAM39159.1]
CBM50+CBM50 (2): OYT93_08965 [WAM38326.1]; OYT93_08975 [WAM38328.1]
CBM50+CBM50+CBM50+CBM50+CBM50+GH73 (1): OYT93_04740 [WAM39496.1]
CBM50+GHnc (1): OYT93_00850 [WAM38760.1]